Glycerophospholipid metabolism in Algiphilus aromaticivorans DG1253 (part 1 of 2)
Subsystem of EMBL GEMs Algiphilus aromaticivorans DG1253, a genome-scale metabolic model of Algiphilus aromaticivorans DG1253. It holds 167 reactions and 21 genes.
The model file names no subsystems; reactions are grouped by the subsystem or pathway that their identifiers have in BiGG, VMH, KEGG or MetaCyc, so a group may be only a fragment of its pathway.

reaction | equation | compartment | EC | gene rule | PMID
ACPPAT120: Acyl-(acyl carrier protein):phosphate acyltransferase (C12:0) | Dodecanoyl-ACP (n-C12:0ACP) + H+ + Phosphate -> Acyl carrier protein + Dodecanoly-phosphate (n-C12:0) | cytosol | - | WP_043766693.1 and WP_043771723.1 | -
APG3PAT120: Acyl-phosphate:glycerol-3-phosphate acyltransferase (C12:0) | Dodecanoly-phosphate (n-C12:0) + Glycerol 3-phosphate -> 1-dodecanoyl-sn-glycerol 3-phosphate + H+ + Phosphate | cytosol | - | WP_043769121.1 | -
AGPAT120: 1-tetradecanoyl-sn-glycerol 3-phosphate O-acyltransferase (n-C12:0) | 1-dodecanoyl-sn-glycerol 3-phosphate + Dodecanoyl-ACP (n-C12:0ACP) -> Acyl carrier protein + 1,2-didodecanoyl-sn-glycerol 3-phosphate | cytosol | 2.3.1.51 | WP_084191450.1 | -
DASYN120: CDP-diacylglycerol synthetase (n-C12:0) | CTP + H+ + 1,2-didodecanoyl-sn-glycerol 3-phosphate -> CDP-1,2-didodecanoylglycerol + Diphosphate | cytosol | 2.7.7.41 | WP_043766385.1 | -
PGSA120: Phosphatidylglycerol synthase (n-C12:0) | CDP-1,2-didodecanoylglycerol + Glycerol 3-phosphate -> CMP + H+ + Phosphatidylglycerophosphate (didodecanoyl, n-C12:0) | cytosol | 2.7.8.5 | WP_043771410.1 | -
PGPP120: Phosphatidylglycerol phosphate phosphatase (n-C14:0) | H2O + Phosphatidylglycerophosphate (didodecanoyl, n-C12:0) -> Phosphatidylglycerol (didodecanoyl, n-C12:0) + Phosphate | cytosol | 3.1.3.27 | WP_052367533.1 | -
PSSA120: Phosphatidylserine syntase (n-C12:0) | CDP-1,2-didodecanoylglycerol + L-Serine -> CMP + H+ + Phosphatidylserine (didodecanoyl, n-C12:0) | cytosol | 2.7.8.8 | WP_043767138.1 | -
PSD120: Phosphatidylserine decarboxylase (n-C12:0) | H+ + Phosphatidylserine (didodecanoyl, n-C12:0) -> CO2 + Phosphatidylethanolamine (didodecanoyl, n-C12:0) | cytosol | 4.1.1.65 | WP_043766442.1 | -
APH120: Acylphosphatase (C12:0) | Dodecanoly-phosphate (n-C12:0) + H2O -> Dodecanoate (n-C12:0) + 2 H+ + Phosphate | cytosol | - | WP_043764685.1 | -
2AGPEAT120: 2-acyl-glycerophospho-ethanolamine acyltransferase (n-C12:0) | 2-Acyl-sn-glycero-3-phosphoethanolamine (n-C12:0) + ATP + Dodecanoate (n-C12:0) -> AMP + Phosphatidylethanolamine (didodecanoyl, n-C12:0) + Diphosphate | cytosol | - | WP_052367403.1 | -
2AGPGAT120: 2-acyl-glycerophospho-glycerol acyltransferase (n-C12:0) | 2-Acyl-sn-glycero-3-phosphoglycerol (n-C12:0) + ATP + Dodecanoate (n-C12:0) -> AMP + Phosphatidylglycerol (didodecanoyl, n-C12:0) + Diphosphate | cytosol | - | WP_052367403.1 | -
ACPPAT140: Acyl-(acyl carrier protein):phosphate acyltransferase (C14:0) | H+ + Myristoyl-ACP (n-C14:0ACP) + Phosphate -> Acyl carrier protein + Tetradecanoyl-phosphate (n-C14:0) | cytosol | - | WP_043766693.1 and WP_043771723.1 | -
APG3PAT140: Acyl-phosphate:glycerol-3-phosphate acyltransferase (C14:0) | Glycerol 3-phosphate + Tetradecanoyl-phosphate (n-C14:0) -> 1-tetradecanoyl-sn-glycerol 3-phosphate + H+ + Phosphate | cytosol | - | WP_043769121.1 | -
AGPAT140: 1-tetradecanoyl-sn-glycerol 3-phosphate O-acyltransferase (n-C14:0) | 1-tetradecanoyl-sn-glycerol 3-phosphate + Myristoyl-ACP (n-C14:0ACP) -> Acyl carrier protein + 1,2-ditetradecanoyl-sn-glycerol 3-phosphate | cytosol | 2.3.1.51 | WP_084191450.1 | -
DASYN140: CDP-diacylglycerol synthetase (n-C14:0) | CTP + H+ + 1,2-ditetradecanoyl-sn-glycerol 3-phosphate -> CDP-1,2-ditetradecanoylglycerol + Diphosphate | cytosol | 2.7.7.41 | - | -
PGSA140: Phosphatidylglycerol synthase (n-C14:0) | CDP-1,2-ditetradecanoylglycerol + Glycerol 3-phosphate -> CMP + H+ + Phosphatidylglycerophosphate (ditetradecanoyl, n-C14:0) | cytosol | - | WP_043771410.1 | -
PGPP140: Phosphatidylglycerol phosphate phosphatase (n-C14:0) | H2O + Phosphatidylglycerophosphate (ditetradecanoyl, n-C14:0) -> Phosphatidylglycerol (ditetradecanoyl, n-C14:0) + Phosphate | cytosol | - | WP_052367533.1 | -
PSSA140: Phosphatidylserine syntase (n-C14:0) | CDP-1,2-ditetradecanoylglycerol + L-Serine -> CMP + H+ + Phosphatidylserine (ditetradecanoyl, n-C14:0) | cytosol | - | - | -
PSD140: Phosphatidylserine decarboxylase (n-C14:0) | H+ + Phosphatidylserine (ditetradecanoyl, n-C14:0) -> CO2 + Phosphatidylethanolamine (ditetradecanoyl, n-C14:0) | cytosol | - | - | -
APH140: Acylphosphatase (C14:0) | H2O + Tetradecanoyl-phosphate (n-C14:0) -> 2 H+ + Phosphate + Tetradecanoate (n-C14:0) | cytosol | - | WP_043764685.1 | -
2AGPEAT140: 2-acyl-glycerophospho-ethanolamine acyltransferase (n-C14:0) | 2-Acyl-sn-glycero-3-phosphoethanolamine (n-C14:0) + ATP + Tetradecanoate (n-C14:0) -> AMP + Phosphatidylethanolamine (ditetradecanoyl, n-C14:0) + Diphosphate | cytosol | - | WP_052367403.1 | -
2AGPGAT140: 2-acyl-glycerophospho-glycerol acyltransferase (n-C14:0) | 2-Acyl-sn-glycero-3-phosphoglycerol (n-C14:0) + ATP + Tetradecanoate (n-C14:0) -> AMP + Phosphatidylglycerol (ditetradecanoyl, n-C14:0) + Diphosphate | cytosol | - | WP_052367403.1 | -
ACPPAT141: Acyl-(acyl carrier protein):phosphate acyltransferase (C14:1) | H+ + Phosphate + Cis-tetradec-7-enoyl-[acyl-carrier protein] (n-C14:1) -> Acyl carrier protein + Tetradecanoyl-phosphate (n-C14:1) | cytosol | - | WP_043766693.1 and WP_043771723.1 | -
APG3PAT141: Acyl-phosphate:glycerol-3-phosphate acyltransferase (C14:1) | Glycerol 3-phosphate + Tetradecanoyl-phosphate (n-C14:1) -> 1-tetradec-7-enoyl-sn-glycerol 3-phosphate + H+ + Phosphate | cytosol | - | WP_043769121.1 | -
AGPAT141: 1-tetradec-7-enoyl-sn-glycerol 3-phosphate O-acyltransferase (n-C14:1) | 1-tetradec-7-enoyl-sn-glycerol 3-phosphate + Cis-tetradec-7-enoyl-[acyl-carrier protein] (n-C14:1) -> Acyl carrier protein + 1,2-ditetradec-7-enoyl-sn-glycerol 3-phosphate | cytosol | 2.3.1.51 | WP_084191450.1 | -
DASYN141: CDP-diacylglycerol synthetase (n-C14:1) | CTP + H+ + 1,2-ditetradec-7-enoyl-sn-glycerol 3-phosphate -> CDP-1,2-ditetradec-7-enoylglycerol + Diphosphate | cytosol | 2.7.7.41 | - | -
PGSA141: Phosphatidylglycerol synthase (n-C14:1) | CDP-1,2-ditetradec-7-enoylglycerol + Glycerol 3-phosphate -> CMP + H+ + Phosphatidylglycerophosphate (ditetradec-7-enoyl, n-C14:1) | cytosol | - | WP_043771410.1 | -
PGPP141: Phosphatidylglycerol phosphate phosphatase (n-C14:1) | H2O + Phosphatidylglycerophosphate (ditetradec-7-enoyl, n-C14:1) -> Phosphatidylglycerol (ditetradec-7-enoyl, n-C14:1) + Phosphate | cytosol | - | WP_052367533.1 | -
PSSA141: Phosphatidylserine syntase (n-C14:1) | CDP-1,2-ditetradec-7-enoylglycerol + L-Serine -> CMP + H+ + Phosphatidylserine (ditetradec-7-enoyl, n-C14:1) | cytosol | - | - | -
PSD141: Phosphatidylserine decarboxylase (n-C14:1) | H+ + Phosphatidylserine (ditetradec-7-enoyl, n-C14:1) -> CO2 + Phosphatidylethanolamine (ditetradec-7-enoyl, n-C14:1) | cytosol | - | - | -
APH141: Acylphosphatase (C14:1) | H2O + Tetradecanoyl-phosphate (n-C14:1) -> 2 H+ + Phosphate + Tetradecenoate (n-C14:1) | cytosol | - | WP_043764685.1 | -
2AGPEAT141: 2-acyl-glycerophospho-ethanolamine acyltransferase (n-C14:1) | 2-Acyl-sn-glycero-3-phosphoethanolamine (n-C14:1) + ATP + Tetradecenoate (n-C14:1) -> AMP + Phosphatidylethanolamine (ditetradec-7-enoyl, n-C14:1) + Diphosphate | cytosol | - | WP_052367403.1 | -
2AGPGAT141: 2-acyl-glycerophospho-glycerol acyltransferase (n-C14:1) | 2-Acyl-sn-glycero-3-phosphoglycerol (n-C14:1) + ATP + Tetradecenoate (n-C14:1) -> AMP + Phosphatidylglycerol (ditetradec-7-enoyl, n-C14:1) + Diphosphate | cytosol | - | WP_052367403.1 | -
ACPPAT160: Acyl-(acyl carrier protein):phosphate acyltransferase (C16:0) | H+ + Palmitoyl-ACP (n-C16:0ACP) + Phosphate -> Acyl carrier protein + Hexadecanoyl-phosphate (n-C16:0) | cytosol | - | WP_043766693.1 and WP_043771723.1 | -
APG3PAT160: Acyl-phosphate:glycerol-3-phosphate acyltransferase (C16:0) | Glycerol 3-phosphate + Hexadecanoyl-phosphate (n-C16:0) -> 1-hexadecanoyl-sn-glycerol 3-phosphate + H+ + Phosphate | cytosol | - | WP_043769121.1 | -
AGPAT160: 1-hexadecanoyl-sn-glycerol 3-phosphate O-acyltransferase (n-C16:0) | 1-hexadecanoyl-sn-glycerol 3-phosphate + Palmitoyl-ACP (n-C16:0ACP) -> Acyl carrier protein + 1,2-dihexadecanoyl-sn-glycerol 3-phosphate | cytosol | 2.3.1.51 | WP_084191450.1 | -
DASYN160: CDP-diacylglycerol synthetase (n-C16:0) | CTP + H+ + 1,2-dihexadecanoyl-sn-glycerol 3-phosphate -> CDP-1,2-dihexadecanoylglycerol + Diphosphate | cytosol | 2.7.7.41 | WP_043766385.1 | -
PGSA160: Phosphatidylglycerol synthase (n-C16:0) | CDP-1,2-dihexadecanoylglycerol + Glycerol 3-phosphate -> CMP + H+ + Phosphatidylglycerophosphate (dihexadecanoyl, n-C16:0) | cytosol | 2.7.8.5 | WP_043771410.1 | -
PGPP160: Phosphatidylglycerol phosphate phosphatase (n-C16:0) | H2O + Phosphatidylglycerophosphate (dihexadecanoyl, n-C16:0) -> Phosphatidylglycerol (dihexadecanoyl, n-C16:0) + Phosphate | cytosol | 3.1.3.27 | WP_052367533.1 | -
PSSA160: Phosphatidylserine syntase (n-C16:0) | CDP-1,2-dihexadecanoylglycerol + L-Serine -> CMP + H+ + Phosphatidylserine (dihexadecanoyl, n-C16:0) | cytosol | 2.7.8.8 | WP_043767138.1 | -
PSD160: Phosphatidylserine decarboxylase (n-C16:0) | H+ + Phosphatidylserine (dihexadecanoyl, n-C16:0) -> CO2 + Phosphatidylethanolamine (dihexadecanoyl, n-C16:0) | cytosol | 4.1.1.65 | WP_043766442.1 | -
APH160: Acylphosphatase (C16:0) | H2O + Hexadecanoyl-phosphate (n-C16:0) -> 2 H+ + Hexadecanoate (n-C16:0) + Phosphate | cytosol | - | WP_043764685.1 | -
2AGPEAT160: 2-acyl-glycerophospho-ethanolamine acyltransferase (n-C16:0) | 2-Acyl-sn-glycero-3-phosphoethanolamine (n-C16:0) + ATP + Hexadecanoate (n-C16:0) -> AMP + Phosphatidylethanolamine (dihexadecanoyl, n-C16:0) + Diphosphate | cytosol | 2.3.1.40 | WP_052367403.1 | -
2AGPGAT160: 2-acyl-glycerophospho-glycerol acyltransferase (n-C16:0) | 2-Acyl-sn-glycero-3-phosphoglycerol (n-C16:0) + ATP + Hexadecanoate (n-C16:0) -> AMP + Phosphatidylglycerol (dihexadecanoyl, n-C16:0) + Diphosphate | cytosol | - | WP_052367403.1 | -
ACPPAT161: Acyl-(acyl carrier protein):phosphate acyltransferase (C16:1) | H+ + Cis-hexadec-9-enoyl-[acyl-carrier protein] (n-C16:1) + Phosphate -> Acyl carrier protein + Hexadecanoyl-phosphate (n-C16:1) | cytosol | - | WP_043766693.1 and WP_043771723.1 | -
APG3PAT161: Acyl-phosphate:glycerol-3-phosphate acyltransferase (C16:1) | Glycerol 3-phosphate + Hexadecanoyl-phosphate (n-C16:1) -> 1-hexadec-9-enoyl-sn-glycerol 3-phosphate + H+ + Phosphate | cytosol | - | WP_043769121.1 | -
AGPAT161: 1-hexadec-7-enoyl-sn-glycerol 3-phosphate O-acyltransferase (n-C16:1) | 1-hexadec-9-enoyl-sn-glycerol 3-phosphate + Cis-hexadec-9-enoyl-[acyl-carrier protein] (n-C16:1) -> Acyl carrier protein + 1,2-dihexadec-9-enoyl-sn-glycerol 3-phosphate | cytosol | 2.3.1.51 | WP_084191450.1 | -
DASYN161: CDP-diacylglycerol synthetase (n-C16:1) | CTP + H+ + 1,2-dihexadec-9-enoyl-sn-glycerol 3-phosphate -> CDP-1,2-dihexadec-9-enoylglycerol + Diphosphate | cytosol | 2.7.7.41 | WP_043766385.1 | -
PGSA161: Phosphatidylglycerol synthase (n-C16:1) | CDP-1,2-dihexadec-9-enoylglycerol + Glycerol 3-phosphate -> CMP + H+ + Phosphatidylglycerophosphate (dihexadec-9-enoyl, n-C16:1) | cytosol | 2.7.8.5 | WP_043771410.1 | -
PGPP161: Phosphatidylglycerol phosphate phosphatase (n-C16:1) | H2O + Phosphatidylglycerophosphate (dihexadec-9-enoyl, n-C16:1) -> Phosphatidylglycerol (dihexadec-9-enoyl, n-C16:1) + Phosphate | cytosol | 3.1.3.27 | WP_052367533.1 | -
PSSA161: Phosphatidylserine syntase (n-C16:1) | CDP-1,2-dihexadec-9-enoylglycerol + L-Serine -> CMP + H+ + Phosphatidylserine (dihexadec-9-enoyl, n-C16:1) | cytosol | 2.7.8.8 | WP_043767138.1 | -
PSD161: Phosphatidylserine decarboxylase (n-C16:1) | H+ + Phosphatidylserine (dihexadec-9-enoyl, n-C16:1) -> CO2 + Phosphatidylethanolamine (dihexadec-9enoyl, n-C16:1) | cytosol | 4.1.1.65 | WP_043766442.1 | -
APH161: Acylphosphatase (C16:1) | H2O + Hexadecanoyl-phosphate (n-C16:1) -> 2 H+ + Hexadecenoate (n-C16:1) + Phosphate | cytosol | - | WP_043764685.1 | -
2AGPEAT161: 2-acyl-glycerophospho-ethanolamine acyltransferase (n-C16:1) | 2-Acyl-sn-glycero-3-phosphoethanolamine (n-C16:1) + ATP + Hexadecenoate (n-C16:1) -> AMP + Phosphatidylethanolamine (dihexadec-9enoyl, n-C16:1) + Diphosphate | cytosol | - | WP_052367403.1 | -
2AGPGAT161: 2-acyl-glycerophospho-glycerol acyltransferase (n-C16:1) | 2-Acyl-sn-glycero-3-phosphoglycerol (n-C16:1) + ATP + Hexadecenoate (n-C16:1) -> AMP + Phosphatidylglycerol (dihexadec-9-enoyl, n-C16:1) + Diphosphate | cytosol | - | WP_052367403.1 | -
ACPPAT180: Acyl-(acyl carrier protein):phosphate acyltransferase (C18:0) | H+ + Octadecanoyl-ACP (n-C18:0ACP) + Phosphate -> Acyl carrier protein + Octadecanoyl-phosphate (n-C18:0) | cytosol | - | WP_043766693.1 and WP_043771723.1 | -
APG3PAT180: Acyl-phosphate:glycerol-3-phosphate acyltransferase (C18:0) | Glycerol 3-phosphate + Octadecanoyl-phosphate (n-C18:0) -> 1-octadecanoyl-sn-glycerol 3-phosphate + H+ + Phosphate | cytosol | - | WP_043769121.1 | -
AGPAT180: 1-octadecanoyl-sn-glycerol 3-phosphate O-acyltransferase (n-C18:0) | 1-octadecanoyl-sn-glycerol 3-phosphate + Octadecanoyl-ACP (n-C18:0ACP) -> Acyl carrier protein + 1,2-dioctadecanoyl-sn-glycerol 3-phosphate | cytosol | 2.3.1.51 | WP_084191450.1 | -
DASYN180: CDP-diacylglycerol synthetase (n-C18:0) | CTP + H+ + 1,2-dioctadecanoyl-sn-glycerol 3-phosphate -> CDP-1,2-dioctadecanoylglycerol + Diphosphate | cytosol | 2.7.7.41 | WP_043766385.1 | -
PGSA180: Phosphatidylglycerol synthase (n-C18:0) | CDP-1,2-dioctadecanoylglycerol + Glycerol 3-phosphate -> CMP + H+ + Phosphatidylglycerophosphate (dioctadecanoyl, n-C18:0) | cytosol | 2.7.8.5 | WP_043771410.1 | -
PGPP180: Phosphatidylglycerol phosphate phosphatase (n-C18:0) | H2O + Phosphatidylglycerophosphate (dioctadecanoyl, n-C18:0) -> Phosphatidylglycerol (dioctadecanoyl, n-C18:0) + Phosphate | cytosol | 3.1.3.27 | WP_052367533.1 | -
PSSA180: Phosphatidylserine syntase (n-C18:0) | CDP-1,2-dioctadecanoylglycerol + L-Serine -> CMP + H+ + Phosphatidylserine (dioctadecanoyl, n-C18:0) | cytosol | 2.7.8.8 | WP_043767138.1 | -
PSD180: Phosphatidylserine decarboxylase (n-C18:0) | H+ + Phosphatidylserine (dioctadecanoyl, n-C18:0) -> CO2 + Phosphatidylethanolamine (dioctadecanoyl, n-C18:0) | cytosol | 4.1.1.65 | WP_043766442.1 | -
APH180: Acylphosphatase (C18:0) | H2O + Octadecanoyl-phosphate (n-C18:0) -> 2 H+ + Octadecanoate (n-C18:0) + Phosphate | cytosol | - | WP_043764685.1 | -
2AGPEAT180: 2-acyl-glycerophospho-ethanolamine acyltransferase (n-C18:0) | 2-Acyl-sn-glycero-3-phosphoethanolamine (n-C18:0) + ATP + Octadecanoate (n-C18:0) -> AMP + Phosphatidylethanolamine (dioctadecanoyl, n-C18:0) + Diphosphate | cytosol | 2.3.1.40 | WP_052367403.1 | -
2AGPGAT180: 2-acyl-glycerophospho-glycerol acyltransferase (n-C18:0) | 2-Acyl-sn-glycero-3-phosphoglycerol (n-C18:0) + ATP + Octadecanoate (n-C18:0) -> AMP + Phosphatidylglycerol (dioctadecanoyl, n-C18:0) + Diphosphate | cytosol | - | WP_052367403.1 | -
ACPPAT181: Acyl-(acyl carrier protein):phosphate acyltransferase (C18:1) | H+ + Cis-octadec-11-enoyl-[acyl-carrier protein] (n-C18:1) + Phosphate -> Acyl carrier protein + Octadecanoyl-phosphate (n-C18:1) | cytosol | - | WP_043766693.1 and WP_043771723.1 | -
APG3PAT181: Acyl-phosphate:glycerol-3-phosphate acyltransferase (C18:1) | Glycerol 3-phosphate + Octadecanoyl-phosphate (n-C18:1) -> 1-octadec-11-enoyl-sn-glycerol 3-phosphate + H+ + Phosphate | cytosol | - | WP_043769121.1 | -
AGPAT181: 1-octadec-7-enoyl-sn-glycerol 3-phosphate O-acyltransferase (n-C18:1) | 1-octadec-11-enoyl-sn-glycerol 3-phosphate + Cis-octadec-11-enoyl-[acyl-carrier protein] (n-C18:1) -> Acyl carrier protein + 1,2-dioctadec-11-enoyl-sn-glycerol 3-phosphate | cytosol | 2.3.1.51 | WP_084191450.1 | -
DASYN181: CDP-diacylglycerol synthetase (n-C18:1) | CTP + H+ + 1,2-dioctadec-11-enoyl-sn-glycerol 3-phosphate -> CDP-1,2-dioctadec-11-enoylglycerol + Diphosphate | cytosol | 2.7.7.41 | WP_043766385.1 | -
PGSA181: Phosphatidylglycerol synthase (n-C18:1) | CDP-1,2-dioctadec-11-enoylglycerol + Glycerol 3-phosphate -> CMP + H+ + Phosphatidylglycerophosphate (dioctadec-11-enoyl, n-C18:1) | cytosol | 2.7.8.5 | WP_043771410.1 | -
PGPP181: Phosphatidylglycerol phosphate phosphatase (n-C18:1) | H2O + Phosphatidylglycerophosphate (dioctadec-11-enoyl, n-C18:1) -> Phosphatidylglycerol (dioctadec-11-enoyl, n-C18:1) + Phosphate | cytosol | 3.1.3.27 | WP_052367533.1 | -
PSSA181: Phosphatidylserine syntase (n-C18:1) | CDP-1,2-dioctadec-11-enoylglycerol + L-Serine -> CMP + H+ + Phosphatidylserine (dioctadec-11-enoyl, n-C18:1) | cytosol | 2.7.8.8 | WP_043767138.1 | -
PSD181: Phosphatidylserine decarboxylase (n-C18:1) | H+ + Phosphatidylserine (dioctadec-11-enoyl, n-C18:1) -> CO2 + Phosphatidylethanolamine (dioctadec-11-enoyl, n-C18:1) | cytosol | 4.1.1.65 | WP_043766442.1 | -
APH181: Acylphosphatase (C18:1) | H2O + Octadecanoyl-phosphate (n-C18:1) -> 2 H+ + Octadecenoate (n-C18:1) + Phosphate | cytosol | - | WP_043764685.1 | -
2AGPEAT181: 2-acyl-glycerophospho-ethanolamine acyltransferase (n-C18:1) | 2-Acyl-sn-glycero-3-phosphoethanolamine (n-C18:1) + ATP + Octadecenoate (n-C18:1) -> AMP + Phosphatidylethanolamine (dioctadec-11-enoyl, n-C18:1) + Diphosphate | cytosol | - | WP_052367403.1 | -
2AGPGAT181: 2-acyl-glycerophospho-glycerol acyltransferase (n-C18:1) | 2-Acyl-sn-glycero-3-phosphoglycerol (n-C18:1) + ATP + Octadecenoate (n-C18:1) -> AMP + Phosphatidylglycerol (dioctadec-11-enoyl, n-C18:1) + Diphosphate | cytosol | - | WP_052367403.1 | -
GPDDA4: Glycerophosphodiester phosphodiesterase (Glycerophosphoglycerol) | Glycerophosphoglycerol + H2O -> Glycerol + Glycerol 3-phosphate + H+ | cytosol | 3.1.4.46 | WP_052367371.1 or WP_052368254.1 or WP_084191531.1 | -
G3PAT120: Glycerol-3-phosphate acyltransferase (C12:0) | Dodecanoyl-ACP (n-C12:0ACP) + Glycerol 3-phosphate -> 1-dodecanoyl-sn-glycerol 3-phosphate + Acyl carrier protein | cytosol | 2.3.1.15 | WP_052368316.1 or (WP_043766693.1 and WP_052368316.1) | -
G3PAT140: Glycerol-3-phosphate acyltransferase (C14:0) | Glycerol 3-phosphate + Myristoyl-ACP (n-C14:0ACP) -> 1-tetradecanoyl-sn-glycerol 3-phosphate + Acyl carrier protein | cytosol | 2.3.1.15 | WP_052368316.1 or (WP_043766693.1 and WP_052368316.1) | -
G3PAT141: Glycerol-3-phosphate acyltransferase (C14:1) | Glycerol 3-phosphate + Cis-tetradec-7-enoyl-[acyl-carrier protein] (n-C14:1) -> 1-tetradec-7-enoyl-sn-glycerol 3-phosphate + Acyl carrier protein | cytosol | 2.3.1.15 | WP_052368316.1 or (WP_043766693.1 and WP_052368316.1) | -
G3PAT160: Glycerol-3-phosphate acyltransferase (C16:0) | Glycerol 3-phosphate + Palmitoyl-ACP (n-C16:0ACP) -> 1-hexadecanoyl-sn-glycerol 3-phosphate + Acyl carrier protein | cytosol | 2.3.1.15 | WP_052368316.1 or (WP_043766693.1 and WP_052368316.1) | -
G3PAT161: Glycerol-3-phosphate acyltransferase (C16:1) | Glycerol 3-phosphate + Cis-hexadec-9-enoyl-[acyl-carrier protein] (n-C16:1) -> 1-hexadec-9-enoyl-sn-glycerol 3-phosphate + Acyl carrier protein | cytosol | 2.3.1.15 | WP_052368316.1 or (WP_043766693.1 and WP_052368316.1) | -
G3PAT180: Glycerol-3-phosphate acyltransferase (C18:0) | Glycerol 3-phosphate + Octadecanoyl-ACP (n-C18:0ACP) -> 1-octadecanoyl-sn-glycerol 3-phosphate + Acyl carrier protein | cytosol | 2.3.1.15 | WP_052368316.1 or (WP_043766693.1 and WP_052368316.1) | -
G3PAT181: Glycerol-3-phosphate acyltransferase (C18:1) | Glycerol 3-phosphate + Cis-octadec-11-enoyl-[acyl-carrier protein] (n-C18:1) -> 1-octadec-11-enoyl-sn-glycerol 3-phosphate + Acyl carrier protein | cytosol | 2.3.1.15 | WP_052368316.1 or (WP_043766693.1 and WP_052368316.1) | -
G3PD1: Glycerol-3-phosphate dehydrogenase (NAD) | Glycerol 3-phosphate + NAD+ <-> Dihydroxyacetone phosphate + H+ + NADH | cytosol | 1.1.1.94 | WP_043769224.1 | -